Pathway: Terpenoid backbone biosynthesis - Lysobacter sp. TY2-98
KEGG pathway lyt00900
Organism: Lysobacter sp. TY2-98 (Prokaryotes > Bacteria > other Gammaproteobacteria > Lysobacter)
Derived from the reference map by orthology, which does not show that the pathway is active here.
Class: Metabolism > Metabolism of terpenoids and polyketides

Terpenoids, also known as isoprenoids, are a large class of natural products consisting of isoprene (C5) units. There are two biosynthetic pathways, the mevalonate pathway and the non-mevalonate pathway or the MEP/DOXP pathway, for the terpenoid building blocks: isopentenyl diphosphate (IPP) and dimethylallyl diphosphate (DMAPP). The action of prenyltransferases then generates higher-order building blocks: geranyl diphosphate (GPP), farsenyl diphosphate (FPP), and geranylgeranyl diphosphate (GGPP), which are the precursors of monoterpenoids (C10), sesquiterpenoids (C15), and diterpenoids (C20), respectively. Condensation of these building blocks gives rise to the precursors of sterols (C30) and carotenoids (C40). The MEP/DOXP pathway is absent in higher animals and fungi, but in green plants the MEP/DOXP and mevalonate pathways co-exist in separate cellular compartments. The MEP/DOXP pathway, operating in the plastids, is responsible for the formation of essential oil monoterpenes and linalyl acetate, some sesquiterpenes, diterpenes, and carotenoids and phytol. The mevalonate pathway, operating in the cytosol, gives rise to triterpenes, sterols, and most sesquiterpenes.

## C5 isoprenoid biosynthesis, non-mevalonate pathway (module M00096, partly present)
(1) D-Glyceraldehyde 3-phosphate + Pyruvate <=> 1-Deoxy-D-xylulose 5-phosphate. Pyruvate + D-Glyceraldehyde 3-phosphate <=> 1-Deoxy-D-xylulose 5-phosphate + CO2 (R05636, EC 2.2.1.7). Catalysed by 1-deoxy-D-xylulose-5-phosphate synthase: DWG18_03840.
(2) 1-Deoxy-D-xylulose 5-phosphate => 2-C-Methyl-D-erythritol 4-phosphate. 2-C-Methyl-D-erythritol 4-phosphate + NADP+ <=> 1-Deoxy-D-xylulose 5-phosphate + NADPH + H+ (R05688, EC 1.1.1.267). Catalysed by 1-deoxy-D-xylulose-5-phosphate reductoisomerase: DWG18_04255.
(3) 2-C-Methyl-D-erythritol 4-phosphate => 4-(Cytidine 5'-diphospho)-2-C-methyl-D-erythritol. 2-C-Methyl-D-erythritol 4-phosphate + CTP <=> 4-(Cytidine 5'-diphospho)-2-C-methyl-D-erythritol + Diphosphate (R05633, EC 2.7.7.60). Catalysed by 2-C-methyl-D-erythritol 4-phosphate cytidylyltransferase: DWG18_09175.
(4) 4-(Cytidine 5'-diphospho)-2-C-methyl-D-erythritol => 2-Phospho-4-(cytidine 5'-diphospho)-2-C-methyl-D-erythritol. 4-(Cytidine 5'-diphospho)-2-C-methyl-D-erythritol + ATP <=> 2-Phospho-4-(cytidine 5'-diphospho)-2-C-methyl-D-erythritol + ADP (R05634, EC 2.7.1.148). Catalysed by 4-diphosphocytidyl-2-C-methyl-D-erythritol kinase: DWG18_09950.
(5) 2-Phospho-4-(cytidine 5'-diphospho)-2-C-methyl-D-erythritol => 2-C-Methyl-D-erythritol 2,4-cyclodiphosphate. 2-Phospho-4-(cytidine 5'-diphospho)-2-C-methyl-D-erythritol <=> 2-C-Methyl-D-erythritol 2,4-cyclodiphosphate + CMP (R05637, EC 4.6.1.12). Catalysed by 2-C-methyl-D-erythritol 2,4-cyclodiphosphate synthase: DWG18_09165.
(6) 2-C-Methyl-D-erythritol 2,4-cyclodiphosphate => 1-Hydroxy-2-methyl-2-butenyl 4-diphosphate. 2-C-Methyl-D-erythritol 2,4-cyclodiphosphate + 2 Reduced ferredoxin <=> 1-Hydroxy-2-methyl-2-butenyl 4-diphosphate + H2O + 2 Oxidized ferredoxin (R08689, EC 1.17.7.1). Catalysed by (E)-4-hydroxy-3-methylbut-2-enyl-diphosphate synthase: DWG18_08310. Alternatively: 1-Hydroxy-2-methyl-2-butenyl 4-diphosphate + H2O + Oxidized flavodoxin <=> 2-C-Methyl-D-erythritol 2,4-cyclodiphosphate + Reduced flavodoxin (R10859, EC 1.17.7.3). Catalysed by (E)-4-hydroxy-3-methylbut-2-enyl-diphosphate synthase: DWG18_08310.
(7) 1-Hydroxy-2-methyl-2-butenyl 4-diphosphate => Isopentenyl diphosphate. 1-Hydroxy-2-methyl-2-butenyl 4-diphosphate + 2 Reduced ferredoxin + 2 H+ <=> Isopentenyl diphosphate + 2 Oxidized ferredoxin + H2O (R05884, EC 1.17.7.4). Catalysed by 4-hydroxy-3-methylbut-2-en-1-yl diphosphate reductase: DWG18_06655.
(8) Isopentenyl diphosphate <=> Dimethylallyl diphosphate. Reaction R01123. No gene is listed for this step.

## C10-C20 isoprenoid biosynthesis, bacteria (module M00364, partly present)
(1) Dimethylallyl diphosphate + Isopentenyl diphosphate => Geranyl diphosphate. Dimethylallyl diphosphate + Isopentenyl diphosphate <=> Diphosphate + Geranyl diphosphate (R01658, EC 2.5.1.1). Catalysed by farnesyl diphosphate synthase: DWG18_04175.
(2) Geranyl diphosphate + Isopentenyl diphosphate => trans,trans-Farnesyl diphosphate. Geranyl diphosphate + Isopentenyl diphosphate <=> Diphosphate + trans,trans-Farnesyl diphosphate (R02003, EC 2.5.1.10). Catalysed by farnesyl diphosphate synthase: DWG18_04175.
(3) trans,trans-Farnesyl diphosphate + Isopentenyl diphosphate => Geranylgeranyl diphosphate. Reaction R02061. No gene is listed for this step.

## Further reactions
Acetyl-CoA <=> Acetoacetyl-CoA. 2 Acetyl-CoA <=> CoA + Acetoacetyl-CoA (R00238, EC 2.3.1.9). Catalysed by acetyl-CoA C-acetyltransferase: DWG18_14270, DWG18_07870.
1-Hydroxy-2-methyl-2-butenyl 4-diphosphate => Dimethylallyl diphosphate. Dimethylallyl diphosphate + 2 Oxidized ferredoxin + H2O <=> 1-Hydroxy-2-methyl-2-butenyl 4-diphosphate + 2 Reduced ferredoxin + 2 H+ (R08210, EC 1.17.7.4). Catalysed by 4-hydroxy-3-methylbut-2-en-1-yl diphosphate reductase: DWG18_06655.
trans,trans-Farnesyl diphosphate => di-trans,poly-cis-Undecaprenyl diphosphate. trans,trans-Farnesyl diphosphate + 8 Isopentenyl diphosphate <=> di-trans,poly-cis-Undecaprenyl diphosphate + 8 Diphosphate (R06447, EC 2.5.1.31). Catalysed by undecaprenyl diphosphate synthase: uppS (DWG18_04265).
trans,trans-Farnesyl diphosphate => all-trans-Octaprenyl diphosphate. trans,trans-Farnesyl diphosphate + 5 Isopentenyl diphosphate <=> all-trans-Octaprenyl diphosphate + 5 Diphosphate (R09248, EC 2.5.1.90). Catalysed by octaprenyl-diphosphate synthase: DWG18_03465.

## Compounds on the reference map, across all species
Pyruvate; Acetyl-CoA; D-Glyceraldehyde 3-phosphate; Isopentenyl diphosphate; Dimethylallyl diphosphate; Acetoacetyl-CoA; Geranyl diphosphate; Geranylgeranyl diphosphate; (S)-3-Hydroxy-3-methylglutaryl-CoA; (R)-Mevalonate; trans,trans-Farnesyl diphosphate; (R)-5-Phosphomevalonate; (2E,6E)-Farnesol; (R)-5-Diphosphomevalonate; all-trans-Hexaprenyl diphosphate; cis-1,4-Polyisoprene; 2-trans,6-trans-Farnesal; all-trans-Nonaprenyl diphosphate; all-trans-Octaprenyl diphosphate; all-trans-Heptaprenyl diphosphate; Protein C-terminal S-farnesyl-L-cysteine; di-trans,poly-cis-Undecaprenyl diphosphate; Protein C-terminal S-farnesyl-L-cysteine methyl ester; Phytyl diphosphate; ditrans,polycis-Polyprenyl diphosphate; Polyprenol; 2-C-Methyl-D-erythritol 4-phosphate; 4-(Cytidine 5'-diphospho)-2-C-methyl-D-erythritol; 2-Phospho-4-(cytidine 5'-diphospho)-2-C-methyl-D-erythritol; 1-Deoxy-D-xylulose 5-phosphate; 2-C-Methyl-D-erythritol 2,4-cyclodiphosphate; 1-Hydroxy-2-methyl-2-butenyl 4-diphosphate; Isoprene; 2-cis,6-trans-Farnesyl diphosphate; all-trans-Decaprenyl diphosphate; trans,octacis-Decaprenyl diphosphate; Farnesylcysteine; 2-cis,6-cis-Farnesyl diphosphate; tritrans,heptacis-Undecaprenyl diphosphate; trans,polycis-Polyprenyl diphosphate; S-Farnesyl protein; trans,trans-Farnesyl phosphate; Isopentenyl phosphate; (R)-Mevalonate 3-phosphate; (R)-Mevalonate 3,5-bisphosphate; trans-Anhydromevalonate 5-phosphate

## Related pathways
Glycolysis / Gluconeogenesis; Ubiquinone and other terpenoid-quinone biosynthesis; Cysteine and methionine metabolism
